Organism: Schrenkiella parvula
Source: MapMan bin assignment (PLAZA 5.0)

Genes assigned to this bin (3):
- Sp5g03030
- Sp2g21430
- Sp7g23300

MapMan bin: Nucleotide metabolism > pyrimidines > phosphotransfers > uridylate kinase
Identifier: 6.2.3.1
Parent bin: Nucleotide metabolism > pyrimidines > phosphotransfers
